A KEGG organism pathway
Organism: Ectopseudomonas hydrolytica (Prokaryotes > Bacteria > other Gammaproteobacteria > Ectopseudomonas)
The steps and any description are KEGG's general ones. This genome's genes are matched to them by orthology.
Only part of this genome's gene assignments is listed here.

Reaction sequence 1
1. D-Erythrose 4-phosphate <=> 4-Phospho-D-erythronate. D-Erythrose 4-phosphate + NAD+ + H2O <=> 4-Phospho-D-erythronate + NADH + H+ (R01825, EC 1.2.1.72). Catalysed by D-erythrose 4-phosphate dehydrogenase: epd (NLY38_02220).
2. 4-Phospho-D-erythronate <=> 2-Oxo-3-hydroxy-4-phosphobutanoate. 4-Phospho-D-erythronate + NAD+ <=> 2-Oxo-3-hydroxy-4-phosphobutanoate + NADH + H+ (R04210, EC 1.1.1.290). Catalysed by erythronate-4-phosphate dehydrogenase: pdxB (NLY38_15465).
3. 2-Oxo-3-hydroxy-4-phosphobutanoate <=> O-Phospho-4-hydroxy-L-threonine. O-Phospho-4-hydroxy-L-threonine + 2-Oxoglutarate <=> 2-Oxo-3-hydroxy-4-phosphobutanoate + L-Glutamate (R05085, EC 2.6.1.52). Catalysed by phosphoserine aminotransferase: serC (NLY38_15715).
4. O-Phospho-4-hydroxy-L-threonine => 2-Amino-3-oxo-4-phosphonooxybutyrate. O-Phospho-4-hydroxy-L-threonine + NAD+ <=> 2-Amino-3-oxo-4-phosphonooxybutyrate + NADH + H+ (R05681, EC 1.1.1.262). Catalysed by 4-hydroxythreonine-4-phosphate dehydrogenase: pdxA (NLY38_22275).
5. 2-Amino-3-oxo-4-phosphonooxybutyrate => 3-Amino-2-oxopropyl phosphate. 2-Amino-3-oxo-4-phosphonooxybutyrate <=> 3-Amino-2-oxopropyl phosphate + CO2 (R07406, EC 1.1.1.262). Catalysed by 4-hydroxythreonine-4-phosphate dehydrogenase: pdxA.
6. 3-Amino-2-oxopropyl phosphate => Pyridoxine phosphate. 3-Amino-2-oxopropyl phosphate + 1-Deoxy-D-xylulose 5-phosphate <=> Pyridoxine phosphate + Orthophosphate + 2 H2O (R05838, EC 2.6.99.2). Catalysed by pyridoxine 5-phosphate synthase: pdxJ (NLY38_17750).
7. Pyridoxine phosphate => Pyridoxal phosphate. Pyridoxine phosphate + Oxygen <=> Hydrogen peroxide + Pyridoxal phosphate (R00278, EC 1.4.3.5). Catalysed by pyridoxamine 5'-phosphate oxidase: pdxH (NLY38_17960).

Further reactions
* O-Phospho-4-hydroxy-L-threonine => 4-Hydroxy-L-threonine. O-Phospho-4-hydroxy-L-threonine + H2O <=> 4-Hydroxy-L-threonine + Orthophosphate (R05086, EC 4.2.3.1). Catalysed by threonine synthase: thrC (NLY38_19730).
* Pyridoxine <=> Pyridoxal. Pyridoxine + Oxygen <=> Pyridoxal + Hydrogen peroxide (R01711, EC 1.4.3.5). Catalysed by pyridoxamine 5'-phosphate oxidase: pdxH.
* Pyridoxamine phosphate => Pyridoxal phosphate. Pyridoxamine phosphate + H2O + Oxygen <=> Pyridoxal phosphate + Ammonia + Hydrogen peroxide (R00277, EC 1.4.3.5). Catalysed by pyridoxamine 5'-phosphate oxidase: pdxH.
* Pyridoxamine <=> Pyridoxal. Pyridoxamine + H2O + Oxygen <=> Pyridoxal + Ammonia + Hydrogen peroxide (R01710, EC 1.4.3.5). Catalysed by pyridoxamine 5'-phosphate oxidase: pdxH.

This pathway is Vitamin B6 metabolism - Ectopseudomonas hydrolytica.
KEGG pathway phf00750
Class: Metabolism > Metabolism of cofactors and vitamins

Modules complete in this genome
* Pyridoxal phosphate biosynthesis, erythrose-4P => pyridoxal-P (M00124)
